Organism: Chlamydomonas reinhardtii
Source: MapMan bin assignment (PLAZA 5.0)

Genes assigned to this bin (1):
- CHLRE_02g082500v5 (uncharacterized protein)

MapMan bin: Photosynthesis > photophosphorylation > photosystem I > PS-I complex > component PsaN
Identifier: 1.1.4.2.14
Parent bin: Photosynthesis > photophosphorylation > photosystem I > PS-I complex
